Organism: Amblyomma variegatum. Proteins placed by automatic annotation (unreviewed entries).

Other members. Genes: F0J8A4, F0J933, F0JA18

Pathway: protein glycosylation (protein modification) in Amblyomma variegatum.
